Organism: Homo sapiens
Category: Metabolite Pathway / Metabolic

## Summary
Glutamate is catalyzed in the neuron with the enzyme Glutamate decarboxylase-1 to synthesize GABA and a byproduct of carbon dioxide. GABA is transported into a synaptic vesicle by Vesicular inhibitory amino acid transporter. The vesicle is activated by calcium entering the presynapse as well as cAMP.

## Reactions among these elements
1. Adenosine triphosphate => cAMP + Pyrophosphate; catalyst: Adenylate cyclase type 1 (ADCY1), Adenylyl cyclase complex (ADCY1, ADCY2, ADCY3, ADCY5, ADCY6, ADCY7, ADCY8, ADCY9, ADCY4)
2. Adenosine triphosphate => cAMP + 2 Phosphate; catalyst: Adenylate cyclase type 1 (ADCY1)
3. L-Glutamic acid <=> γ-Aminobutyric acid + Carbon dioxide; catalyst: Glutamate decarboxylase 1 (GAD1)

## Proteins
Adenylate cyclase type 1 (ADCY1, Q08828); Vesicular inhibitory amino acid transporter (SLC32A1, Q9H598); Voltage-dependent P/Q-type calcium channel subunit alpha-1A (CACNA1A, O00555); Glutamate decarboxylase 1 (GAD1, Q99259)

## Genes in the diagram
GABBR2

## Compounds and other labels in the diagram
Adenosine triphosphate; Calcium; Carbon dioxide; L-Glutamic acid; Magnesium; Pyridoxal 5'-phosphate; Pyrophosphate; γ-Aminobutyric acid

## References
PMID 8088791, PMID 1549570, PMID 1683462, PMID 24482543, PMID 12853948, PMID 12690205, PMID 12031963, PMID 14702039

Pathway: Gamma-Aminobutyric Acid Biosynthesis (SMP0125090)